Organism: Homo sapiens
Evidence: text mining, prediction, high-throughput screens or automatic expansion of pathway diagrams; not curated as such by hand

Text-mined or predicted regulation:
- Transcription factors without a cited paper, each regulates transcription of [this gene product]: E2F4, EGR1, FOS, MITF, PRDM14, TFAP2C [PAZAR, DoRothEA confidence D]; SREBF2, TEAD2, ZNF197, ZNF766 [ReMap, DoRothEA confidence D]

Intercellular roles and location: intracellular

Target: UAP1L1
Identifier: Q3KQV9
Protein name: UDP-N-acetylhexosamine pyrophosphorylase-like protein 1